Porphyrin metabolism - Viridibacillus arvi
KEGG pathway vij00860
Organism: Viridibacillus arvi (Prokaryotes > Bacteria > Bacilli > Viridibacillus)
Genes are placed on KEGG's reference pathway by orthology. The organism may not use every step.
Class: Metabolism > Metabolism of cofactors and vitamins

Porphyrins are a group of chemical compounds with the backbone ring structure consisting of four linked pyrrole units. Metal complexes of porphyrins, as well as those of corrinoids with the one-carbon shorter ring structure, play important biological roles. They include iron-containing heme, magnesium-containing chlorophyll, nickel-containing coenzyme F430 and cobalt-containing cobamide (such as vitamin B12 coenzyme) as shown in this map.

Heme biosynthesis, bacteria, glutamyl-tRNA => coproporphyrin III => heme (module M00926, complete in this genome):
1. L-Glutamyl-tRNA(Glu) => (S)-4-Amino-5-oxopentanoate. L-Glutamyl-tRNA(Glu) + NADPH + H+ <=> (S)-4-Amino-5-oxopentanoate + tRNA(Glu) + NADP+ (R04109, EC 1.2.1.70). Catalysed by glutamyl-tRNA reductase: JNUCC6_09010.
2. (S)-4-Amino-5-oxopentanoate => 5-Aminolevulinate. 5-Aminolevulinate <=> (S)-4-Amino-5-oxopentanoate (R02272, EC 5.4.3.8). Catalysed by glutamate-1-semialdehyde 2,1-aminomutase: hemL (JNUCC6_08985).
3. 5-Aminolevulinate => Porphobilinogen. 2 5-Aminolevulinate <=> Porphobilinogen + 2 H2O (R00036, EC 4.2.1.24). Catalysed by porphobilinogen synthase: hemB (JNUCC6_08990).
4. Porphobilinogen => Hydroxymethylbilane. 4 Porphobilinogen + H2O <=> Hydroxymethylbilane + 4 Ammonia (R00084, EC 2.5.1.61). Catalysed by hydroxymethylbilane synthase: hemC (JNUCC6_09000).
5. Hydroxymethylbilane => Uroporphyrinogen III. Hydroxymethylbilane <=> Uroporphyrinogen III + H2O (R03165, EC 4.2.1.75). Catalysed by uroporphyrinogen-III synthase: JNUCC6_08995.
6. Uroporphyrinogen III => Coproporphyrinogen III. Uroporphyrinogen III <=> Coproporphyrinogen III + 4 CO2 (R03197, EC 4.1.1.37). Catalysed by uroporphyrinogen decarboxylase: hemE (JNUCC6_11250).
7. Coproporphyrinogen III => Coproporphyrin III. Coproporphyrinogen III + 3 Oxygen <=> Coproporphyrin III + 3 Hydrogen peroxide (R04178, EC 1.3.3.15). Catalysed by protoporphyrinogen/coproporphyrinogen III oxidase: hemY (JNUCC6_11240), JNUCC6_12375.
8. Coproporphyrin III => Fe-coproporphyrin III. Fe-coproporphyrin III + 2 H+ <=> Coproporphyrin III + Fe2+ (R11329, EC 4.99.1.9). Catalysed by protoporphyrin/coproporphyrin ferrochelatase: hemH (JNUCC6_11245).
9. Fe-coproporphyrin III => Heme. Fe-coproporphyrin III + 2 Hydrogen peroxide <=> Heme + 2 CO2 + 4 H2O (R11522, EC 1.3.98.5). Catalysed by hydrogen peroxide-dependent heme synthase: JNUCC6_17325.

Cobalamin biosynthesis, anaerobic, uroporphyrinogen III => sirohydrochlorin => cobyrinate a,c-diamide (module M00924, partly present):
1. Uroporphyrinogen III => Precorrin 2. 2 S-Adenosyl-L-methionine + Uroporphyrinogen III <=> 2 S-Adenosyl-L-homocysteine + Precorrin 2 (R03194, EC 2.1.1.107). Catalysed by uroporphyrin-III C-methyltransferase: cobA (JNUCC6_02655).
2. Precorrin 2 => Sirohydrochlorin. Precorrin 2 + NAD+ <=> Sirohydrochlorin + NADH + H+ (R03947, EC 1.3.1.76). Catalysed by precorrin-2 dehydrogenase: JNUCC6_02650.
3. Sirohydrochlorin => Cobalt-sirohydrochlorin. Sirohydrochlorin + Cobalt ion <=> Cobalt-sirohydrochlorin + 2 H+ (R05807, EC 4.99.1.3). Catalysed by sirohydrochlorin cobaltochelatase: JNUCC6_02605.
4. Cobalt-sirohydrochlorin => Cobalt-factor III. Cobalt-sirohydrochlorin + S-Adenosyl-L-methionine <=> Cobalt-factor III + S-Adenosyl-L-homocysteine (R05808, EC 2.1.1.151). Catalysed by precorrin-2/cobalt-factor-2 C20-methyltransferase: cobI (JNUCC6_02630).
5. Cobalt-factor III => Cobalt-precorrin 4. S-Adenosyl-L-methionine + Cobalt-factor III + Reduced acceptor <=> S-Adenosyl-L-homocysteine + Cobalt-precorrin 4 + Acceptor (R11580, EC 2.1.1.272). Catalysed by precorrin-3B C17-methyltransferase / cobalt-factor III methyltransferase: JNUCC6_15715; cobalt-factor III methyltransferase: cobJ (JNUCC6_02600).
6. Cobalt-precorrin 4 => Cobalt-precorrin 5A. Cobalt-precorrin 4 + S-Adenosyl-L-methionine <=> Cobalt-precorrin 5A + S-Adenosyl-L-homocysteine (R05810, EC 2.1.1.271). Catalysed by precorrin-4/cobalt-precorrin-4 C11-methyltransferase: cobM (JNUCC6_02635).
7. Cobalt-precorrin 5A => Cobalt-precorrin 5B. Cobalt-precorrin 5A + H2O <=> Cobalt-precorrin 5B + Acetaldehyde (R07772, EC 3.7.1.12). Catalysed by cobalt-precorrin 5A hydrolase: JNUCC6_02640.
8. Cobalt-precorrin 5B => Cobalt-precorrin 6. Cobalt-precorrin 5B + S-Adenosyl-L-methionine <=> Cobalt-precorrin 6 + S-Adenosyl-L-homocysteine (R07773, EC 2.1.1.195). Catalysed by cobalt-precorrin-5B (C1)-methyltransferase: JNUCC6_02620.
9. Cobalt-precorrin 6 => Cobalt-dihydro-precorrin 6. Cobalt-precorrin 6 + NADH + H+ <=> Cobalt-dihydro-precorrin 6 + NAD+ (R05812, EC 1.3.1.106). Catalysed by precorrin-6A/cobalt-precorrin-6A reductase: cobK (JNUCC6_02610).
10. Cobalt-dihydro-precorrin 6 => Cobalt-precorrin 7. Cobalt-dihydro-precorrin 6 + S-Adenosyl-L-methionine <=> Cobalt-precorrin 7 + S-Adenosyl-L-homocysteine + CO2 (R07774, EC 2.1.1.196). Catalysed by precorrin-6B C5,15-methyltransferase / cobalt-precorrin-6B C5,C15-methyltransferase: cbiE (JNUCC6_02625).
11. Cobalt-precorrin 7 => Cobalt-precorrin 8. Cobalt-precorrin 7 + S-Adenosyl-L-methionine <=> Cobalt-precorrin 8 + S-Adenosyl-L-homocysteine (R07775, EC 2.1.1.289). Catalysed by precorrin-6B C5,15-methyltransferase / cobalt-precorrin-6B C5,C15-methyltransferase: cbiE.
12. Cobalt-precorrin 8 <=> Cobyrinate (R05814, EC 5.4.99.60). Catalysed by precorrin-8X/cobalt-precorrin-8 methylmutase: JNUCC6_02615.
13. Cobyrinate => Cob(II)yrinate a,c diamide. Cobyrinate + 2 L-Glutamine + 2 ATP + 2 H2O <=> Cob(II)yrinate a,c diamide + 2 L-Glutamate + 2 ADP + 2 Orthophosphate (R05815, EC 6.3.5.11). Catalysed by cobyrinic acid a,c-diamide synthase: JNUCC6_02645.

Heme biosynthesis, plants and bacteria, glutamate => heme (module M00121, partly present):
1. L-Glutamate => L-Glutamyl-tRNA(Glu). Reaction R05578. No gene is listed for this step.
2. L-Glutamyl-tRNA(Glu) => (S)-4-Amino-5-oxopentanoate. Reaction R04109 (JNUCC6_09010), as in step 1 of module M00926.
3. (S)-4-Amino-5-oxopentanoate => 5-Aminolevulinate. Reaction R02272 (hemL), as in step 2 of module M00926.
4. 5-Aminolevulinate => Porphobilinogen. Reaction R00036 (hemB), as in step 3 of module M00926.
5. Porphobilinogen => Hydroxymethylbilane. Reaction R00084 (hemC), as in step 4 of module M00926.
6. Hydroxymethylbilane => Uroporphyrinogen III. Reaction R03165 (JNUCC6_08995), as in step 5 of module M00926.
7. Uroporphyrinogen III => Coproporphyrinogen III. Reaction R03197 (hemE), as in step 6 of module M00926.
8. Coproporphyrinogen III => Protoporphyrinogen IX. Coproporphyrinogen III + 2 S-Adenosyl-L-methionine <=> Protoporphyrinogen IX + 2 CO2 + 2 L-Methionine + 2 5'-Deoxyadenosine (R06895, EC 1.3.98.3). Catalysed by oxygen-independent coproporphyrinogen III oxidase: JNUCC6_08415, JNUCC6_11380.
9. Protoporphyrinogen IX => Protoporphyrin. Protoporphyrinogen IX + 3 Oxygen <=> Protoporphyrin + 3 Hydrogen peroxide (R03222, EC 1.3.3.4). Catalysed by protoporphyrinogen/coproporphyrinogen III oxidase: hemY, JNUCC6_12375.
10. Protoporphyrin => Heme. Protoporphyrin + Fe2+ <=> Heme + 2 H+ (R00310, EC 4.98.1.1). Catalysed by protoporphyrin/coproporphyrin ferrochelatase: hemH.

Cobalamin biosynthesis, cobyrinate a,c-diamide => cobalamin (module M00122, partly present):
1. Cob(II)yrinate a,c diamide => Adenosyl cobyrinate a,c diamide. 2 ATP + 2 Cob(II)yrinate a,c diamide + [Reduced NADPH---hemoprotein reductase] <=> 2 Triphosphate + 2 Adenosyl cobyrinate a,c diamide + [Oxidized NADPH---hemoprotein reductase] (R12184, EC 2.5.1.17). Catalysed by cob(I)alamin adenosyltransferase: JNUCC6_17430; cob(I)alamin adenosyltransferase: JNUCC6_02665.
2. Adenosyl cobyrinate a,c diamide => Adenosyl cobyrinate hexaamide. Adenosyl cobyrinate a,c diamide + 4 L-Glutamine + 4 ATP + 4 H2O <=> Adenosyl cobyrinate hexaamide + 4 L-Glutamate + 4 Orthophosphate + 4 ADP (R05225, EC 6.3.5.10). Catalysed by adenosylcobyric acid synthase: JNUCC6_02670.
3. Adenosyl cobyrinate hexaamide => Adenosyl cobinamide. ATP + Adenosyl cobyrinate hexaamide + (R)-1-Aminopropan-2-ol <=> ADP + Orthophosphate + Adenosyl cobinamide (R07302, EC 6.3.1.10). Catalysed by adenosylcobinamide-phosphate synthase: cobD (JNUCC6_17400).
4. Adenosyl cobinamide => Adenosyl cobinamide phosphate. Adenosyl cobinamide + ATP <=> Adenosyl cobinamide phosphate + ADP (R05221, EC 2.7.1.156). Catalysed by adenosylcobinamide kinase / adenosylcobinamide-phosphate guanylyltransferase: JNUCC6_17410, JNUCC6_17425. Alternatively: Adenosyl cobinamide + GTP <=> Adenosyl cobinamide phosphate + GDP (R06558, EC 2.7.1.156). Catalysed by adenosylcobinamide kinase / adenosylcobinamide-phosphate guanylyltransferase: JNUCC6_17410, JNUCC6_17425.
Alternative to steps 3-4: Adenosyl cobyrinate hexaamide => Adenosyl cobinamide phosphate. Adenosyl cobyrinate hexaamide + D-1-Aminopropan-2-ol O-phosphate + ATP <=> Adenosyl cobinamide phosphate + ADP + Orthophosphate (R06529, EC 6.3.1.10). Catalysed by adenosylcobinamide-phosphate synthase: cobD.
5. Adenosyl cobinamide phosphate => Adenosine-GDP-cobinamide. Adenosyl cobinamide phosphate + GTP <=> Adenosine-GDP-cobinamide + Diphosphate (R05222, EC 2.7.7.62). Catalysed by adenosylcobinamide kinase / adenosylcobinamide-phosphate guanylyltransferase: JNUCC6_17410, JNUCC6_17425.
6. New starting compound: Dimethylbenzimidazole => N1-(5-Phospho-alpha-D-ribosyl)-5,6-dimethylbenzimidazole. Reaction R04148. No gene is listed for this step.
7. N1-(5-Phospho-alpha-D-ribosyl)-5,6-dimethylbenzimidazole => alpha-Ribazole. N1-(5-Phospho-alpha-D-ribosyl)-5,6-dimethylbenzimidazole + H2O <=> alpha-Ribazole + Orthophosphate (R04594, EC 3.1.3.73). Catalysed by alpha-ribazole phosphatase: JNUCC6_17420.
8. Adenosine-GDP-cobinamide + alpha-Ribazole => Cobamide coenzyme. Cobamide coenzyme + GMP <=> Adenosine-GDP-cobinamide + alpha-Ribazole (R05223, EC 2.7.8.26). Catalysed by adenosylcobinamide-GDP ribazoletransferase: cobS (JNUCC6_17415).

Cobalamin biosynthesis, aerobic, uroporphyrinogen III => precorrin 2 => cobyrinate a,c-diamide (module M00925, partly present):
1. Uroporphyrinogen III => Precorrin 2. Reaction R03194 (cobA), as in step 1 of module M00924.
2. Precorrin 2 => Precorrin 3A. S-Adenosyl-L-methionine + Precorrin 2 <=> S-Adenosyl-L-homocysteine + Precorrin 3A + H+ (R03948, EC 2.1.1.130). Catalysed by precorrin-2/cobalt-factor-2 C20-methyltransferase: cobI.
3. Precorrin 3A => Precorrin 3B. Reaction R05217. No gene is listed for this step.
4. Precorrin 3B => Precorrin 4. S-Adenosyl-L-methionine + Precorrin 3B <=> S-Adenosyl-L-homocysteine + Precorrin 4 (R05180, EC 2.1.1.131). Catalysed by precorrin-3B C17-methyltransferase / cobalt-factor III methyltransferase: JNUCC6_15715.
5. Precorrin 4 => Precorrin 5. S-Adenosyl-L-methionine + Precorrin 4 <=> S-Adenosyl-L-homocysteine + Precorrin 5 (R05181, EC 2.1.1.133). Catalysed by precorrin-4/cobalt-precorrin-4 C11-methyltransferase: cobM.
6. Precorrin 5 => Precorrin 6X. Reaction R05219. No gene is listed for this step.
7. Precorrin 6X => Precorrin 6Y. Precorrin 6Y + NADP+ <=> Precorrin 6X + NADPH + H+ (R05150, EC 1.3.1.54). Catalysed by precorrin-6A/cobalt-precorrin-6A reductase: cobK.
8. Precorrin 6Y => Precorrin 8X. 2 S-Adenosyl-L-methionine + Precorrin 6Y <=> 2 S-Adenosyl-L-homocysteine + Precorrin 8X + CO2 (R05149, EC 2.1.1.132). Catalysed by precorrin-6B C5,15-methyltransferase / cobalt-precorrin-6B C5,C15-methyltransferase: cbiE.
9. Precorrin 8X <=> Hydrogenobyrinate (R05177, EC 5.4.99.61). Catalysed by precorrin-8X/cobalt-precorrin-8 methylmutase: JNUCC6_02615.
10. Hydrogenobyrinate => Hydrogenobyrinate a,c diamide. Hydrogenobyrinate + 2 L-Glutamine + 2 ATP + 2 H2O <=> Hydrogenobyrinate a,c diamide + 2 Orthophosphate + 2 L-Glutamate + 2 ADP (R05224, EC 6.3.5.9). Catalysed by cobyrinic acid a,c-diamide synthase: JNUCC6_02645.
11. Hydrogenobyrinate a,c diamide => Cob(II)yrinate a,c diamide. Reaction R05227. No gene is listed for this step.

Further reactions:
Cob(I)yrinate a,c diamide => Adenosyl cobyrinate a,c diamide. Cob(I)yrinate a,c diamide + ATP <=> Adenosyl cobyrinate a,c diamide + Triphosphate (R05220, EC 2.5.1.17). Catalysed by cob(I)alamin adenosyltransferase: JNUCC6_17430; cob(I)alamin adenosyltransferase: JNUCC6_02665.
Uroporphyrinogen I => Coproporphyrinogen I. Uroporphyrinogen I <=> Coproporphyrinogen I + 4 CO2 (R04972, EC 4.1.1.37). Catalysed by uroporphyrinogen decarboxylase: hemE.
Heme => Heme O. Heme + H2O + trans,trans-Farnesyl diphosphate <=> Heme O + Diphosphate (R07411, EC 2.5.1.141). Catalysed by heme o synthase: JNUCC6_06810, JNUCC6_19310.
Heme O => Heme A. Heme O + H2O + 2 Acceptor <=> Heme A + 2 Reduced acceptor (R07412, EC 1.17.99.9). Catalysed by heme a synthase: JNUCC6_19305.
Heme => 5-Oxo-delta-bilirubin + Fe2+. Heme + 5 Reduced acceptor + 4 Oxygen <=> 5-Oxo-delta-bilirubin + Fe2+ + Formaldehyde + 5 Acceptor + 4 H2O (R10468, EC 1.14.99.48). Catalysed by heme oxygenase (staphylobilin-producing): JNUCC6_13145, JNUCC6_16270.
Heme => Biliverdin-IX-delta + Fe2+. Heme + 3 Reduced acceptor + 3 Oxygen <=> Biliverdin-IX-delta + CO + Fe2+ + 3 Acceptor + 3 H2O (R11816, EC 1.14.99.58). Catalysed by heme oxygenase (biliverdin-IX-beta and delta-forming): JNUCC6_14900.
Heme => Biliverdin-IX-beta + Fe2+. Heme + 3 Reduced acceptor + 3 Oxygen <=> Biliverdin-IX-beta + CO + Fe2+ + 3 Acceptor + 3 H2O (R11817, EC 1.14.99.58). Catalysed by heme oxygenase (biliverdin-IX-beta and delta-forming): JNUCC6_14900.
Cob(I)alamin => Cobamide coenzyme. ATP + Cob(I)alamin <=> Triphosphate + Cobamide coenzyme (R01492, EC 2.5.1.17). Catalysed by cob(I)alamin adenosyltransferase: JNUCC6_17430; cob(I)alamin adenosyltransferase: JNUCC6_02665.
L-Threonine O-3-phosphate => D-1-Aminopropan-2-ol O-phosphate. L-Threonine O-3-phosphate <=> D-1-Aminopropan-2-ol O-phosphate + CO2 (R06530, EC 4.1.1.81). Catalysed by threonine-phosphate decarboxylase: JNUCC6_17405.
Cobinamide => Adenosyl cobinamide. ATP + Cobinamide <=> Triphosphate + Adenosyl cobinamide (R07268, EC 2.5.1.17). Catalysed by cob(I)alamin adenosyltransferase: JNUCC6_17430; cob(I)alamin adenosyltransferase: JNUCC6_02665.

Compounds on the reference map, across all species:
L-Glutamate; Heme; Glycine; L-Threonine; Cobamide coenzyme; 5-Aminolevulinate; Bilirubin; Biliverdin; Cytochrome c; Cob(II)alamin; Siroheme; Cob(I)alamin; Porphobilinogen; Aquacob(III)alamin; Hydroxymethylbilane; Uroporphyrinogen III; Protoporphyrinogen IX; Hemoglobin; Chlorophyllide; Protoporphyrin; Precorrin 2; Uroporphyrin III; 4,5-Dioxopentanoate; Cyanocobalamin; Protochlorophyllide; L-Glutamyl-tRNA(Glu); Transferrin[Fe(II)]2; Dimethylbenzimidazole; Transferrin[Fe(III)]2; (R)-1-Aminopropan-2-ol; Coproporphyrinogen III; Aminoimidazole ribotide; Magnesium protoporphyrin; (S)-4-Amino-5-oxopentanoate; D-1-Aminopropan-2-ol O-phosphate; Magnesium protoporphyrin monomethyl ester; N1-(5-Phospho-alpha-D-ribosyl)-5,6-dimethylbenzimidazole; Chlorophyll a; Chlorophyll b; Uroporphyrinogen I; Uroporphyrin I; Coproporphyrinogen I; Coproporphyrin I; Coproporphyrin III; Precorrin 3A; Cobyrinate; Cobinamide; alpha-Ribazole; Coenzyme F430; Sirohydrochlorin; Apoferritin; Apotransferrin; Oxyhemoglobin; Myoglobin; Cytochrome a; Catalase; Peroxidase; (3Z)-Phycocyanobilin; Bilirubin beta-diglucuronide; L-Urobilinogen; I-Urobilinogen; D-Urobilinogen; L-Urobilin; Urobilin; D-Urobilin; Pheophytin a; Bacteriopheophytin; (3Z)-Phycoerythrobilin; (3Z)-Phytochromobilin; Precorrin 6Y; Precorrin 6X; Hydrogenobyrinate; Precorrin 3B; Precorrin 4; Precorrin 8X; Precorrin 5; Hydrogenobyrinate a,c diamide; Cob(II)yrinate a,c diamide; Cob(I)yrinate a,c diamide; Adenosyl cobyrinate a,c diamide; Adenosyl cobyrinate hexaamide; Adenosyl cobinamide; Adenosyl cobinamide phosphate; Adenosine-GDP-cobinamide; Bacteriochlorophyll a; Bacteriochlorophyll b; Cobalt-sirohydrochlorin; Cobalt-precorrin 4; Cobalt-precorrin 6; Cobalt-dihydro-precorrin 6; Cobalt-precorrin 8; 15,16-Dihydrobiliverdin; 13(1)-Hydroxy-magnesium-protoporphyrin IX 13-monomethyl ester; 13(1)-Oxo-magnesium-protoporphyrin IX 13-monomethyl ester; Divinylprotochlorophyllide; Divinyl chlorophyllide a; Divinylchlorophyll a; Zn-Bacteriochlorophyll a; L-Threonine O-3-phosphate; Fe2+; Fe3+; Heme A; Heme O; Cobalt-precorrin 5A; Cobalt-precorrin 5B; Cobalt-precorrin 7; 7(1)-Hydroxychlorophyllide a; Chlorophyllide b; Cobalt-factor III; Pheophorbide a; Red chlorophyll catabolite; Pyropheophorbide a; Primary fluorescent chlorophyll catabolite; 7(1)-Hydroxychlorophyll a; 3-Vinylbacteriochlorophyllide a; 3-Hydroxyethylbacteriochlorophyllide a; 3-Hydroxyethylchlorophyllide a; Bacteriochlorophyllide a; Bacteriochlorophyllide b; 8-Ethyl-12-methyl-3-vinylbacteriochlorophyllide d; Bacteriochlorophyllide d; Bacteriochlorophyllide c; Bacteriochlorophyll d; Bacteriochlorophyll c; Ferritin; 5-Oxo-delta-bilirubin; Geranylgeranyl bacteriochlorophyllide a; Fe-coproporphyrin III; 8,12-Diethyl-3-vinylbacteriochlorophyllide d; 12-Ethyl-8-propyl-3-vinylbacteriochlorophyllide d; 12-Ethyl-8-isobutyl-3-vinylbacteriochlorophyllide d; 8-Ethyl-12-methylbacteriochlorophyllide d; 8,12-Diethylbacteriochlorophyllide d; 12-Ethyl-8-propylbacteriochlorophyllide d; 12-Ethyl-8-isobutylbacteriochlorophyllide d; Geranylgeranyl bacteriochlorophyllide b; Nickel-sirohydrochlorin; Nickel-sirohydrochlorin a,c-diamide; 15,17(3)-Seco-F430-17(3)-acid; Bacteriochlorophyllide e; Biliverdin-IX-delta; Biliverdin-IX-beta; 5-Hydroxybenzimidazole; 12,18-Didecarboxysiroheme; Dihydro-heme d1; Heme d1; 5-Methoxybenzimidazole; 5-Methoxy-6-methylbenzimidazole

Modules complete in this genome:
Heme biosynthesis, bacteria, glutamyl-tRNA => coproporphyrin III => heme (M00926)

Related pathways:
Purine metabolism; Alanine, aspartate and glutamate metabolism; Glycine, serine and threonine metabolism; Riboflavin metabolism
